Adenosylcobalamin biosynthesis in Xanthomonas campestris pv. campestris str. ATCC 33913

Class: Cofactor biosynthesis. Proteins placed by automatic annotation (unreviewed entries).

Sub-pathway: adenosylcobalamin from cob(II)yrinate a,c-diamide
Step 2 of 7: corrinoid adenosyltransferase (EC 2.5.1.17). Genes: btuR (XCC3064, Q8P6A6), XCC0796 (Q8PCD8)
  2 cob(II)yrinate a,c diamide + reduced [electron-transfer flavoprotein] + 2 ATP = 2 adenosylcob(III)yrinate a,c-diamide + 2 triphosphate + oxidized [electron-transfer flavoprotein] + 3 H(+) [RHEA:11528]
  2 cob(II)alamin + reduced [electron-transfer flavoprotein] + 2 ATP = 2 adenosylcob(III)alamin + 2 triphosphate + oxidized [electron-transfer flavoprotein] + 3 H(+) [RHEA:28671]
Step 5 of 7: adenosylcobinamide-phosphate guanylyltransferase (EC 2.7.7.62); adenosylcobinamide kinase (EC 2.7.1.156). Genes: cobU (XCC3060, Q8P6B0)
  adenosylcob(III)inamide phosphate + GTP + H(+) = adenosylcob(III)inamide-GDP + diphosphate [RHEA:22712]
  adenosylcob(III)inamide + ATP = adenosylcob(III)inamide phosphate + ADP + H(+) [RHEA:15769]
  adenosylcob(III)inamide + GTP = adenosylcob(III)inamide phosphate + GDP + H(+) [RHEA:15765]
Step 7 of 7: adenosylcobinamide-GDP ribazoletransferase (EC 2.7.8.26). Genes: cobS (XCC3057, Q8P6B3)
  alpha-ribazole 5'-phosphate + adenosylcob(III)inamide-GDP = adenosylcob(III)alamin 5'-phosphate + GMP + H(+) [RHEA:23560]
  alpha-ribazole + adenosylcob(III)inamide-GDP = adenosylcob(III)alamin + GMP + H(+) [RHEA:16049]

Not placed at a step:
Member: threonine-phosphate decarboxylase (EC 4.1.1.81). Genes: cobQ (XCC3061, Q8P6A9)
  O-phospho-L-threonine + H(+) = (R)-1-aminopropan-2-yl phosphate + CO2 [RHEA:11492]
Other members. Genes: cobD (XCC3062, Q8P6A8)
